CTP biosynthesis via salvage pathway in Virgibacillus pantothenticus

Class: Pyrimidine metabolism. Proteins placed by automatic annotation (unreviewed entries).

Sub-pathway: CTP from cytidine
Step 1 of 3: uridine/cytidine kinase (EC 2.7.1.48). Genes: udk (AFK71_19690, A0A0L0QPT8)
  uridine + ATP = UMP + ADP + H(+) [RHEA:16825]
  cytidine + ATP = CMP + ADP + H(+) [RHEA:24674]
